EMBL GEMs Cellulomonas cellasea DSM 20118: Glycolysis / Gluconeogenesis
Organism: Cellulomonas cellasea DSM 20118
23 reactions and 27 genes.
The model file names no subsystems; reactions are grouped by the subsystem or pathway that their identifiers have in BiGG, VMH, KEGG or MetaCyc, so a group may be only a fragment of its pathway.

1. Alcohol dehydrogenase (ethanol, NADP) (ALCD2y), EC 1.1.1.1, 1.1.1.184, 1.1.1.2
   Ethanol + Nicotinamide adenine dinucleotide phosphate <-> Acetaldehyde + H+ + Nicotinamide adenine dinucleotide phosphate - reduced  (cytosol)
   Genes: WP_034624706.1 or WP_034629761.1

2. Enolase (ENO), EC 4.2.1.11
   D-Glycerate 2-phosphate <-> H2O + Phosphoenolpyruvate  (cytosol)
   Genes: WP_034631011.1

3. Pyruvate kinase (PYK), EC 2.7.1.40
   ADP + H+ + Phosphoenolpyruvate -> ATP + Pyruvate  (cytosol)
   Genes: WP_034625125.1 or WP_034626745.1

4. L-lactate dehydrogenase (LDH_L), EC 1.1.1.27
   L-Lactate + Nicotinamide adenine dinucleotide <-> H+ + Nicotinamide adenine dinucleotide - reduced + Pyruvate  (cytosol)
   Genes: WP_034625295.1 or WP_052104486.1

5. Pyruvate-ferredoxin oxidoreductase (POR_syn), EC 1.2.7.1, 1.2.7.11
   Coenzyme A + Pyruvate + 2 Oxidized ferredoxin -> Acetyl-CoA + CO2 + H+ + 2 Reduced ferredoxin  (cytosol)

6. Glucose 6 phosphate isomerase (G6PI3), EC 5.3.1.9
   Beta D glucose 6 phosphate <-> D-Fructose 6-phosphate  (cytosol)

7. Phosphofructokinase (PFK), EC 2.7.1.11
   ATP + D-Fructose 6-phosphate -> ADP + D-Fructose 1,6-bisphosphate + H+  (cytosol)
   Genes: WP_034629148.1 or WP_034633341.1

8. Fructose-bisphosphate aldolase (FBA), EC 4.1.2.13
   D-Fructose 1,6-bisphosphate <-> Dihydroxyacetone phosphate + Glyceraldehyde 3-phosphate  (cytosol)
   Genes: WP_034632514.1

9. Triose-phosphate isomerase (TPI), EC 5.3.1.1
   Dihydroxyacetone phosphate <-> Glyceraldehyde 3-phosphate  (cytosol)
   Genes: WP_034624300.1 or WP_034624301.1

10. Glyceraldehyde-3-phosphate dehydrogenase (GAPD), EC 1.2.1.59
   Glyceraldehyde 3-phosphate + Nicotinamide adenine dinucleotide + Phosphate <-> 3-Phospho-D-glyceroyl phosphate + H+ + Nicotinamide adenine dinucleotide - reduced  (cytosol)
   Genes: WP_034624298.1

11. Phosphoglycerate kinase (PGK), EC 2.7.2.3
   3-Phospho-D-glycerate + ATP <-> 3-Phospho-D-glyceroyl phosphate + ADP  (cytosol)
   Genes: WP_034624300.1

12. Fructose-bisphosphatase (FBP), EC 3.1.3.11
   D-Fructose 1,6-bisphosphate + H2O -> D-Fructose 6-phosphate + Phosphate  (cytosol)
   Genes: WP_034635244.1

13. Glucose-6-phosphate isomerase (PGI), EC 5.3.1.9
   D-Glucose 6-phosphate <-> D-Fructose 6-phosphate  (cytosol)
   Genes: WP_034634928.1

14. Glycine-cleavage complex (GCCc), EC 1.8.1.4
   Nicotinamide adenine dinucleotide + Dihydrolipolprotein -> H+ + Nicotinamide adenine dinucleotide - reduced + Lipoylprotein  (cytosol)

15. PEPCK re (PEPCK_re), EC 4.1.1.32
   GTP + Oxaloacetate -> CO2 + GDP + Phosphoenolpyruvate  (cytosol)
   Genes: WP_034628247.1

16. Phosphoglycerate mutase (PGM), EC 5.4.2.12
   D-Glycerate 2-phosphate <-> 3-Phospho-D-glycerate  (cytosol)
   Genes: WP_034624653.1 or WP_034628867.1 or WP_034634326.1 or WP_052103437.1

17. Glucose-6-phosphate phosphatase (G6PP), EC 3.1.3.9
   D-Glucose 6-phosphate + H2O -> D-Glucose + Phosphate  (cytosol)
   Genes: WP_052103569.1

18. Hexokinase (D-glucose:ATP) (HEX1), EC 2.7.1.2
   ATP + D-Glucose -> ADP + D-Glucose 6-phosphate + H+  (cytosol)
   Genes: WP_034626098.1 or WP_034631171.1 or WP_034633337.1

19. 1,4-alpha-glucan branching enzyme (glycogen -> bglycogen) (GLBRAN2), EC 2.4.1.18
   Glycogen -> Branching glycogen  (cytosol)
   Genes: WP_034631828.1

20. Glycogen debranching enzyme (bglycogen -> glycogen) (GLDBRAN2), EC 2.4.1.18
   Branching glycogen -> Glycogen  (cytosol)
   Genes: WP_034629718.1

21. Glycogen phosphorylase (GLCP)
   Glycogen + Phosphate -> D-Glucose 1-phosphate  (cytosol)
   Genes: WP_034631828.1

22. Glucose-1-phosphate adenylyltransferase (GLGC), EC 2.7.7.27
   ATP + D-Glucose 1-phosphate + H+ -> ADPglucose + Diphosphate  (cytosol)
   Genes: WP_034626906.1

23. Glycogen synthase (ADPGlc) (GLCS1), EC 2.4.1.21
   ADPglucose -> ADP + Glycogen + H+  (cytosol)

Genes: WP_034624706.1, WP_034629761.1, WP_034631011.1, WP_034632514.1, WP_034635244.1, WP_052103569.1, WP_034624298.1, WP_034631828.1, WP_034629718.1, WP_034626906.1, WP_034626098.1, WP_034631171.1, WP_034633337.1, WP_034625295.1, WP_052104486.1, WP_034628247.1, WP_034629148.1, WP_034633341.1, WP_034634928.1, WP_034624300.1, WP_034624653.1, WP_034628867.1, WP_034634326.1, WP_052103437.1, WP_034625125.1, WP_034626745.1, WP_034624301.1